Phenylalanine metabolism - Herbiconiux sp. L3-i23
KEGG pathway heh00360
Organism: Herbiconiux sp. L3-i23 (Prokaryotes > Bacteria > Actinomycetota > Herbiconiux)
Derived from the reference map by orthology, which does not show that the pathway is active here.
Class: Metabolism > Amino acid metabolism

[Reactions]
  trans-Cinnamate => cis-3-(3-Carboxyethenyl)-3,5-cyclohexadiene-1,2-diol. trans-Cinnamate + Oxygen + NADH + H+ <=> cis-3-(3-Carboxyethenyl)-3,5-cyclohexadiene-1,2-diol + NAD+ (R06783, EC 1.14.12.19). Catalysed by 3-phenylpropionate/trans-cinnamate dioxygenase ferredoxin component: L3i23_14930.
  Phenylpropanoate => cis-3-(Carboxy-ethyl)-3,5-cyclo-hexadiene-1,2-diol. Phenylpropanoate + Oxygen + NADH + H+ <=> cis-3-(Carboxy-ethyl)-3,5-cyclo-hexadiene-1,2-diol + NAD+ (R06782, EC 1.14.12.19). Catalysed by 3-phenylpropionate/trans-cinnamate dioxygenase ferredoxin component: L3i23_14930.
  Phenylpyruvate <=> L-Phenylalanine. L-Phenylalanine + 2-Oxoglutarate <=> Phenylpyruvate + L-Glutamate (R00694, EC 2.6.1.1, 2.6.1.9). Catalysed by aspartate aminotransferase: L3i23_01680; histidinol-phosphate aminotransferase: hisC (L3i23_10010), pat (L3i23_29560).
